Pathway: Pentose and glucuronate interconversions - Streptomyces mirabilis
KEGG pathway smib00040
Organism: Streptomyces mirabilis (Prokaryotes > Bacteria > Actinomycetota > Streptomyces)
The steps and any description are KEGG's general ones. This genome's genes are matched to them by orthology.
Only part of this genome's gene assignments is listed here.
Class: Metabolism > Carbohydrate metabolism

Reactions:
* D-Xylulose <=> D-Xylulose 5-phosphate. ATP + D-Xylulose <=> ADP + D-Xylulose 5-phosphate (R01639, EC 2.7.1.17). Catalysed by xylulokinase: SMIR_26280, xylB (SMIR_34535).
* D-Glucose 1-phosphate => UDP-glucose. UTP + D-Glucose 1-phosphate <=> Diphosphate + UDP-glucose (R00289, EC 2.7.7.9). Catalysed by UTP--glucose-1-phosphate uridylyltransferase: galU (SMIR_21915), SMIR_41320.
* D-Xylose <=> D-Xylulose (R01432, EC 5.3.1.5). Catalysed by xylose isomerase: xylA (SMIR_34540).
* Pectate => 4-(4-Deoxy-alpha-D-gluc-4-enuronosyl)-D-galacturonate. Pectate <=> 4-(4-Deoxy-alpha-D-gluc-4-enuronosyl)-D-galacturonate + Pectate (R02361, EC 4.2.2.2). Catalysed by pectate lyase: SMIR_17950, SMIR_29850; pectate lyase: SMIR_29905.
* D-Ribulose 5-phosphate <=> D-Xylulose 5-phosphate (R01529, EC 5.1.3.1). Catalysed by ribulose-phosphate 3-epimerase: rpe (SMIR_32620).
* D-Ribitol 5-phosphate <=> D-Ribulose 5-phosphate. D-Ribitol 5-phosphate + NADP+ <=> D-Ribulose 5-phosphate + NADPH + H+ (R01525, EC 1.1.1.405). Catalysed by ribitol-5-phosphate 2-dehydrogenase (NADP+) / D-ribitol-5-phosphate cytidylyltransferase: SMIR_25485.
* D-Ribulose <=> D-Ribulose 5-phosphate. ATP + D-Ribulose <=> ADP + D-Ribulose 5-phosphate (R01526, EC 2.7.1.16). Catalysed by L-ribulokinase: araB (SMIR_06095).
* D-Ribulose 1-phosphate <=> Glycerone phosphate + Glycolaldehyde (R12696, EC 4.1.2.17). Catalysed by L-fuculose-phosphate aldolase: SMIR_30100.
* L-Arabinose <=> L-Ribulose (R01761, EC 5.3.1.4). Catalysed by L-arabinose isomerase: araA (SMIR_06100).
* L-Ribulose <=> L-Ribulose 5-phosphate. ATP + L-Ribulose <=> ADP + L-Ribulose 5-phosphate (R02439, EC 2.7.1.16). Catalysed by L-ribulokinase: araB.
* L-Ribulose 5-phosphate <=> D-Xylulose 5-phosphate (R05850, EC 5.1.3.4). Catalysed by L-ribulose-5-phosphate 4-epimerase: araD (SMIR_06105).
* D-Ribitol 5-phosphate <=> CDP-ribitol. CTP + D-Ribitol 5-phosphate <=> Diphosphate + CDP-ribitol (R02921, EC 2.7.7.40). Catalysed by ribitol-5-phosphate 2-dehydrogenase (NADP+) / D-ribitol-5-phosphate cytidylyltransferase: SMIR_25485.
